Organism: Malus domestica
Source: MapMan bin assignment (PLAZA 5.0)

Genes assigned to this bin (2):
- MD03G1162100
- MD07G1147400

MapMan bin: Cell cycle organisation > mitosis and meiosis > chromosome segregation > centromere assembly and maintenance > histone H3 variant (CENH3)
Identifier: 13.3.2.2.3
Parent bin: Cell cycle organisation > mitosis and meiosis > chromosome segregation > centromere assembly and maintenance
